Organism: Sus scrofa

Ligands in cell-cell communication lists:
1. CXCL13: listed by ConnectomeDB2025; inferred from the human pair; PMID 9463416, 9486651

Receptor: CXCR5